# Malaria - Pteronotus mesoamericanus (Parnell's mustached bat)
KEGG pathway ppam05144
Organism: Pteronotus mesoamericanus (Parnell's mustached bat) (Eukaryotes > Animals > Mammals > Chiroptera)
Derived from the reference map by orthology, which does not show that the pathway is active here.
Class: Human Diseases > Infectious disease: parasitic

Plasmodium protozoa are parasites that account for malaria infection. Sporozoite forms of the parasite are injected by mosquito bites under the skin and are carried to the liver where they develop into the merozoite form. Sporozoite invasion of hepatocytes is mediated by parasite surface protein like CSP. Subsequent infection into red blood cells (RBCs) by merozoites causes malaria disease via aberrant cytokine production and sequestration of parasite-infected red blood cells (pRBCs) to host endothelium. Microvasculature sequestration in the brain brings about cerebral malaria that can results in death or persisting neurological impairment. PfEMP1 has been suggested as the key adhesive molecule of pRBCs.

[Interactions and regulation (reference wiring, genes placed by orthology)]
- TLR9 activates MYD88.
- TLR2/TLR4 activates MYD88.
- HGF activates MET.
- ITGAL/ITGB2 binds ICAM1.
- CD40LG binds CD40.

[Genes]
- SDC1 (129067432): syndecan-1 [K06257]
- SDC2 (129084226): syndecan-2 [K16336]
- 129085572: syndecan 2 [K16336]
- LRP1 (129075801): prolow-density lipoprotein receptor-related protein 1 isoform X1 [K04550]
- CD81 (129068497): CD81 antigen [K06508]
- HGF (129063396): hepatocyte growth factor [K05460]
- MET (129063382): hepatocyte growth factor receptor isoform X1 [K05099; EC 2.7.10.1]
- ACKR1 (129062393): atypical chemokine receptor 1 [K06574]
- GYPA (129061088): glycophorin-A [K06575]
- GYPC (129071743): glycophorin-C [K06576]
- 129081260: hemoglobin subunit alpha-4 [K13822]
- 129081261: hemoglobin subunit alpha-4 [K13822]
- TLR9 (129087671): toll-like receptor 9 [K10161]
- MYD88 (129088050): myeloid differentiation primary response protein MyD88 [K04729]
- TLR2 (129061625): toll-like receptor 2 [K10159]
- TLR4 (129079317): toll-like receptor 4 [K10160]
- IL10 (129062079): interleukin-10 [K05443]
- TGFB1 (129076675): transforming growth factor beta-1 proprotein [K13375]
- TGFB2 (129072973): transforming growth factor beta-2 proprotein isoform X1 [K13376]
- TGFB3 (129065729): transforming growth factor beta-3 proprotein [K13377]
- CXCL8 (129083830): interleukin-8 [K10030]
- IL6 (129063428): interleukin-6 [K05405]
- 129070257: C-C motif chemokine 2-like [K14624]
- CSF3 (129087056): LOW QUALITY PROTEIN: granulocyte colony-stimulating factor [K05423]
- IL1B (129072126): interleukin-1 beta [K04519]
- TNF (129066972): tumor necrosis factor [K03156]
- IL12A (129073129): LOW QUALITY PROTEIN: interleukin-12 subunit alpha [K05406]
- IL18 (129085975): interleukin-18 isoform X1 [K05482]
- 129084625: killer cell lectin-like receptor subfamily K member 1 [K06728]
- 129084745: killer cell lectin-like receptor subfamily K member 1 [K06728]
- 129071919: T cell receptor alpha chain V region [K10784]
- 129071926: T cell receptor alpha chain V region [K10784]
- IFNG (129076046): interferon gamma [K04687]
- CD36 (129063347): platelet glycoprotein 4 [K06259]
- CR1 (129062463): complement receptor type 1 isoform X1 [K04011]
- PECAM1 (129070210): platelet endothelial cell adhesion molecule isoform X1 [K06471]
- VCAM1 (129063676): vascular cell adhesion protein 1 isoform X1 [K06527]
- THBS1 (129064365): thrombospondin-1 [K16857]
- COMP (129074855): cartilage oligomeric matrix protein isoform X1 [K04659]
- THBS3 (129062329): thrombospondin-3 [K04659]
- THBS4 (129074648): thrombospondin-4 [K04659]
- THBS2 (129087898): thrombospondin-2 [K04659]
- SELE (129081902): E-selectin [K06494]
- ITGAL (129078038): integrin alpha-L isoform X1 [K05718]
- ITGB2 (129075119): integrin beta-2 [K06464]
- ICAM1 (129061417): intercellular adhesion molecule 1 isoform X1 [K06490]
- CD40LG (129075429): CD40 ligand [K03161]
- CD40 (129070434): tumor necrosis factor receptor superfamily member 5 [K03160]
- SELP (129081903): P-selectin [K06496]

[Compounds on the reference map, across all species]
Nitric oxide; Chondroitin 4-sulfate; Type II B antigen; Type II A antigen; Hyaluronic acid

[Related pathways]
- Apoptosis; Cell adhesion molecules; Complement and coagulation cascades; Toll-like receptor signaling pathway
